HYDIN: predicted functional interactions
Reactome functional interaction network. Organism: Homo sapiens.

- HYDIN has a predicted functional interaction (classifier score) with DNAI2 (0.88), KIF27 (0.94), RSPH4A (0.91).